A KEGG organism pathway
Organism: Limnobacter thiooxidans (Prokaryotes > Bacteria > Betaproteobacteria > Limnobacter)
The steps and any description are KEGG's general ones. This genome's genes are matched to them by orthology.

## Reaction sequence 1 (genes listed for only part of it)
(1) Glycine => L-Serine. 5,10-Methylenetetrahydrofolate + Glycine + H2O <=> Tetrahydrofolate + L-Serine (R00945, EC 2.1.2.1). Catalysed by glycine hydroxymethyltransferase: RGQ30_06890.
(2) L-Serine => Hydroxypyruvate. Reaction R00588. No gene is listed for this step.
(3) Hydroxypyruvate => D-Glycerate. D-Glycerate + NAD+ <=> Hydroxypyruvate + NADH + H+ (R01388, EC 1.1.1.29). Catalysed by glycerate dehydrogenase: RGQ30_26670.
(4) D-Glycerate => 2-Phospho-D-glycerate. D-Glycerate + ATP <=> 2-Phospho-D-glycerate + ADP (R08572, EC 2.7.1.165). Catalysed by glycerate 2-kinase: RGQ30_04650.
(5) 2-Phospho-D-glycerate <=> Phosphoenolpyruvate. 2-Phospho-D-glycerate <=> Phosphoenolpyruvate + H2O (R00658, EC 4.2.1.11). Catalysed by enolase 1/2/3: eno (RGQ30_12600).
(6) Phosphoenolpyruvate => Oxaloacetate. Orthophosphate + Oxaloacetate <=> H2O + Phosphoenolpyruvate + CO2 (R00345, EC 4.1.1.31). Catalysed by phosphoenolpyruvate carboxylase: ppc_1 (RGQ30_00670), ppc_2 (RGQ30_18890).
(7) Oxaloacetate => (S)-Malate. (S)-Malate + NAD+ <=> Oxaloacetate + NADH + H+ (R00342, EC 1.1.1.37). Catalysed by malate dehydrogenase: RGQ30_18760.
(8) (S)-Malate => L-Malyl-CoA. Reaction R01256. No gene is listed for this step.
(9) L-Malyl-CoA => Glyoxylate. Reaction R00473. No gene is listed for this step.
(10) Glyoxylate => Glycine. Reaction R00588. No gene is listed for this step.

## Reaction sequence 2 (genes listed for only part of it)
(1) 3-Phospho-D-glycerate => 3-Phosphonooxypyruvate. Reaction R01513. No gene is listed for this step.
(2) 3-Phosphonooxypyruvate => O-Phospho-L-serine. O-Phospho-L-serine + 2-Oxoglutarate <=> 3-Phosphonooxypyruvate + L-Glutamate (R04173, EC 2.6.1.52). Catalysed by phosphoserine aminotransferase: serC (RGQ30_08320).
(3) O-Phospho-L-serine => L-Serine. O-Phospho-L-serine + H2O <=> L-Serine + Orthophosphate (R00582, EC 3.1.3.3). Catalysed by phosphoserine phosphatase: serB (RGQ30_18480).

## Reaction sequence 3 (genes listed for only part of it)
(1) Formaldehyde => Glycerone. Reaction R01440. No gene is listed for this step.
(2) Glycerone => Glycerone phosphate. Reaction R01011. No gene is listed for this step.
(3) Glycerone phosphate <=> D-Fructose 1,6-bisphosphate. D-Fructose 1,6-bisphosphate <=> Glycerone phosphate + D-Glyceraldehyde 3-phosphate (R01068, EC 4.1.2.13). Catalysed by fructose-bisphosphate aldolase, class II: fba (RGQ30_07300).
(4) D-Fructose 1,6-bisphosphate => D-Fructose 6-phosphate. D-Fructose 1,6-bisphosphate + H2O <=> D-Fructose 6-phosphate + Orthophosphate (R00762, EC 3.1.3.11). Catalysed by fructose-1,6-bisphosphatase I: RGQ30_07780.

## Further reactions
* Acetate <=> Acetyl-CoA. ATP + Acetate + CoA <=> AMP + Diphosphate + Acetyl-CoA (R00235, EC 6.2.1.1). Catalysed by acetyl-CoA synthetase: acs (RGQ30_22950).
* (2R)-3-Sulfolactate => 3-Sulfopyruvate. (2R)-3-Sulfolactate + NAD+ <=> 3-Sulfopyruvate + NADH + H+ (R07136, EC 1.1.1.37). Catalysed by malate dehydrogenase: RGQ30_18760.
* L-Serine => 5,10-Methylenetetrahydromethanopterin. L-Serine + 5,6,7,8-Tetrahydromethanopterin <=> 5,10-Methylenetetrahydromethanopterin + Glycine + H2O (R09099, EC 2.1.2.1). Catalysed by glycine hydroxymethyltransferase: RGQ30_06890.
* 2-Phospho-D-glycerate <=> 3-Phospho-D-glycerate (R01518, EC 5.4.2.11). Catalysed by 2,3-bisphosphoglycerate-dependent phosphoglycerate mutase: gpmA (RGQ30_01820); 2,3-bisphosphoglycerate-dependent phosphoglycerate mutase: RGQ30_06900.
* Formate => CO2. Formate + NAD+ <=> H+ + CO2 + NADH (R00519, EC 1.17.1.9). Catalysed by formate dehydrogenase major subunit: RGQ30_15110; formate dehydrogenase iron-sulfur subunit: fdh3B (RGQ30_15120); formate dehydrogenase subunit gamma: RGQ30_15140.
* Pyruvate => Phosphoenolpyruvate. ATP + Pyruvate + H2O <=> AMP + Phosphoenolpyruvate + Orthophosphate (R00199, EC 2.7.9.2). Catalysed by pyruvate, water dikinase: ppsA (RGQ30_15910).
* S-(Hydroxymethyl)glutathione => S-Formylglutathione. S-(Hydroxymethyl)glutathione + NAD+ <=> S-Formylglutathione + NADH + H+ (R06983, EC 1.1.1.284). Catalysed by S-(hydroxymethyl)glutathione dehydrogenase / alcohol dehydrogenase: RGQ30_08190.
* S-Formylglutathione => Formate. S-Formylglutathione + H2O <=> Formate + Glutathione (R00527, EC 3.1.2.12). Catalysed by S-formylglutathione hydrolase: fghA (RGQ30_08200).

## Compounds on the reference map, across all species
CO2; Pyruvate; Acetyl-CoA; Acetate; Oxaloacetate; Glycine; Glyoxylate; Formate; L-Serine; Formaldehyde; Phosphoenolpyruvate; L-Tyrosine; D-Fructose 6-phosphate; Tetrahydrofolate; Glycerone phosphate; D-Glyceraldehyde 3-phosphate; Methanol; 5,10-Methylenetetrahydrofolate; (S)-Malate; Hydroxypyruvate; Glycerone; 3-Phospho-D-glycerate; D-Ribulose 5-phosphate; Methylamine; Acetyl phosphate; D-Xylulose 5-phosphate; CO; D-Glycerate; 2-Oxoadipate; D-Fructose 1,6-bisphosphate; Tyramine; Dimethylamine; Trimethylamine; Sulfoacetaldehyde; 2-Phospho-D-glycerate; Methanofuran; Coenzyme F420; Formylmethanofuran; O-Phospho-L-serine; S-Formylglutathione; N-Methyl-L-glutamate; Reduced coenzyme F420; Trimethylamine N-oxide; 5,6,7,8-Tetrahydromethanopterin; 5-Formyl-5,6,7,8-tetrahydromethanopterin; Methane; 3-Phosphonooxypyruvate; Coenzyme M; 2-(Methylthio)ethanesulfonate; 5,10-Methenyltetrahydromethanopterin; L-Malyl-CoA; 5,10-Methylenetetrahydromethanopterin; 5-Methyl-5,6,7,8-tetrahydromethanopterin; Coenzyme B; 5-Amino-6-(1-D-ribitylamino)uracil; Coenzyme M 7-mercaptoheptanoylthreonine-phosphate heterodisulfide; 3-Sulfopyruvate; D-arabino-Hex-3-ulose 6-phosphate; (2R)-O-Phospho-3-sulfolactate; (2R)-3-Sulfolactate; S-(Hydroxymethyl)glutathione; (R)-(Homo)2-citrate; 2-Oxopimelate; 2-Oxosuberate; 7-Oxoheptanoic acid; 7-Mercaptoheptanoic acid; 7-Mercaptoheptanoylthreonine; (-)-threo-Iso(homo)2-citrate; (R)-(Homo)3-citrate; (-)-threo-Iso(homo)3-citrate; 5-Methyl-H4SPT; Tetrahydrosarcinapterin; Coenzyme F420-3; Coenzyme F420-1; Coenzyme F420-0; 7,8-Didemethyl-8-hydroxy-5-deazariboflavin; (2S)-Lactyl-2-diphospho-5'-guanosine; (2S)-2-Phospholactate; cis-(Homo)2-aconitate; cis-(Homo)3-aconitate; gamma-Glutamyltyramine; (5-Formylfuran-3-yl)methyl phosphate; [5-(Aminomethyl)furan-3-yl]methyl phosphate; [5-(Aminomethyl)furan-3-yl]methyl diphosphate; (4-{4-[2-(gamma-L-Glutamylamino)ethyl]phenoxymethyl}furan-2-yl)methanamine; 5-Amino-5-(4-hydroxybenzyl)-6-(D-ribitylimino)-5,6-dihydrouracil; Dehydro coenzyme F420-0; Enolpyruvoyl-2-diphospho-5'-guanosine

This pathway is Methane metabolism - Limnobacter thiooxidans.
KEGG pathway lto00680
Class: Metabolism > Energy metabolism

Methane is metabolized principally by methanotrophs and methanogens in the global carbon cycle. Methanotrophs consume methane as the only source of carbon, while methanogens produce methane as a metabolic byproduct. Methylotrophs, which are microorganisms that can obtain energy for growth by oxidizing one-carbon compounds, such as methanol and methane, are situated between methanotrophs and methanogens. Methanogens can obtain energy for growth by converting a limited number of substrates to methane under anaerobic conditions. Three types of methanogenic pathways are known: CO2 to methane, methanol to methane, and acetate to methane. Methanogens use 2-mercaptoethanesulfonate (CoM; coenzyme M) as the terminal methyl carrier in methanogenesis and have four enzymes for CoM biosynthesis. Coenzyme B-Coenzyme M heterodisulfide reductase (Hdr), requiring for the final reaction steps of methanogenic pathway, is divided into two types: cytoplasmic HdrABC in most methanogens and membrane-bound HdrED in Methanosarcina species. In methanotrophs and methyltrophs methane is oxidized to form formaldehyde, which is at the diverging point for further oxidation to CO2 for energy source and assimilation for biosynthesis. There are three pathways that convert formaldehyde to C2 or C3 compounds: serine pathway, ribulose monophosphate pathway, and xylulose monophosphate pathway. The first two pathways are found in prokaryotes and the third is found in yeast. As a special case of methylotrophs, various amines can be used as carbon sources in trimethylamine metabolism.

## Related pathways
* Glycolysis / Gluconeogenesis; Pentose phosphate pathway; Glycine, serine and threonine metabolism; Lysine biosynthesis; Glyoxylate and dicarboxylate metabolism; Other carbon fixation pathways; Riboflavin metabolism; Folate biosynthesis; Nitrogen metabolism; Sulfur metabolism
